MapMan bin: DNA damage response > nucleotide excision repair (NER) > multi-functional TFIIh complex > core module > subunit TFB5
Species: Carpinus fangiana
Database: MapMan bin assignment (PLAZA 5.0)
Identifier: 14.6.3.2.7
Parent bin: DNA damage response > nucleotide excision repair (NER) > multi-functional TFIIh complex > core module

Genes assigned to this bin (1):
- Cfa012029
